Organism: Vibrio toranzoniae. Proteins placed by automatic annotation (unreviewed entries).

Sub-pathway: protein N(6)-(lipoyl)lysine from octanoyl-[acyl-carrier-protein]
Step 1 of 2: lipoyl(octanoyl) transferase (EC 2.3.1.181). Genes: lipB (APQ14_10000, A0A120DG71)
  octanoyl-[ACP] + L-lysyl-[protein] = N(6)-octanoyl-L-lysyl-[protein] + holo-[ACP] + H(+) [RHEA:17665]
Step 2 of 2: lipoyl synthase (EC 2.8.1.8). Genes: lipA (APQ14_10005, A0A109D7X1)
  [[Fe-S] cluster scaffold protein carrying a second [4Fe-4S](2+) cluster] + N(6)-octanoyl-L-lysyl-[protein] + 2 oxidized [2Fe-2S]-[ferredoxin] + 2 S-adenosyl-L-methionine + 4 H(+) = [[Fe-S] cluster scaffold protein] + N(6)-[(R)-dihydrolipoyl]-L-lysyl-[protein] + 4 Fe(3+) + 2 hydrogen sulfide + 2 5'-deoxyadenosine + 2 L-methionine + 2 reduced [2Fe-2S]-[ferredoxin] [RHEA:16585]

Pathway: protein lipoylation via endogenous pathway (protein modification) in Vibrio toranzoniae.
